Pathway: Novobiocin biosynthesis - Rhizobium binae
KEGG pathway rbq00401
Organism: Rhizobium binae (Prokaryotes > Bacteria > Alphaproteobacteria > Rhizobium)
Genes are placed on KEGG's reference pathway by orthology. The organism may not use every step.
Class: Metabolism > Biosynthesis of other secondary metabolites

Reactions:
  L-Tyrosine <=> 3-(4-Hydroxyphenyl)pyruvate. L-Tyrosine + 2-Oxoglutarate <=> 3-(4-Hydroxyphenyl)pyruvate + L-Glutamate (R00734, EC 2.6.1.1, 2.6.1.57, 2.6.1.9). Catalysed by aspartate aminotransferase: J2J99_15725, J2J99_26715, J2J99_30040; histidinol-phosphate aminotransferase: J2J99_07045, J2J99_20195, J2J99_21375; aromatic-amino-acid transaminase: J2J99_24155.
  Prephenate => 3-(4-Hydroxyphenyl)pyruvate. Prephenate + NAD+ <=> 3-(4-Hydroxyphenyl)pyruvate + CO2 + NADH + H+ (R01728, EC 1.3.1.12). Catalysed by cyclohexadieny/prephenate dehydrogenase: J2J99_20190.
